Alginate biosynthesis in Gottfriedia solisilvae

Class: Glycan biosynthesis. Proteins placed by automatic annotation (unreviewed entries).

Other members. Genes: GCM10007380_36760 (A0A8J3AV91)
